S-adenosylmethioninamine biosynthesis in Thermanaeromonas toyohensis ToBE

Class: Amine and polyamine biosynthesis. Proteins placed by automatic annotation (unreviewed entries).

Sub-pathway: S-adenosylmethioninamine from S-adenosyl-L-methionine
Step 1 of 1: adenosylmethionine decarboxylase (EC 4.1.1.50). Genes: speH (SAMN00808754_2173, A0A1W1VZ95)
  S-adenosyl-L-methionine + H(+) = S-adenosyl 3-(methylsulfanyl)propylamine + CO2 [RHEA:15981]
